Organism: Marinomonas balearica. Proteins placed by automatic annotation (unreviewed entries).

Sub-pathway: N(2)-acetyl-L-ornithine from L-glutamate
Step 1 of 4: amino-acid N-acetyltransferase (EC 2.3.1.1). Genes: argA (DFP79_0304, A0A4R6MFU1)
  L-glutamate + acetyl-CoA = N-acetyl-L-glutamate + CoA + H(+) [RHEA:24292]
Step 1 of 4: amino-acid N-acetyltransferase (EC 2.3.1.1); glutamate N-acetyltransferase (EC 2.3.1.35). Genes: argJ (DFP79_1481, A0A4R6MCH8)
  L-glutamate + acetyl-CoA = N-acetyl-L-glutamate + CoA + H(+) [RHEA:24292]
  N(2)-acetyl-L-ornithine + L-glutamate = N-acetyl-L-glutamate + L-ornithine [RHEA:15349]
Step 2 of 4: acetylglutamate kinase (EC 2.7.2.8). Genes: argB (DFP79_3240, A0A4V3CG07)
  N-acetyl-L-glutamate + ATP = N-acetyl-L-glutamyl 5-phosphate + ADP [RHEA:14629]
Step 3 of 4: N-acetyl-gamma-glutamyl-phosphate reductase (EC 1.2.1.38). Genes: argC (DFP79_3532, A0A4R6M229)
  N-acetyl-L-glutamate 5-semialdehyde + phosphate + NADP(+) = N-acetyl-L-glutamyl 5-phosphate + NADPH + H(+) [RHEA:21588]
Step 4 of 4: acetylornithine transaminase (EC 2.6.1.11). Genes: argD (DFP79_0327, A0A4R6MFA5)
  N(2)-acetyl-L-ornithine + 2-oxoglutarate = N-acetyl-L-glutamate 5-semialdehyde + L-glutamate [RHEA:18049]

Sub-pathway: carbamoyl phosphate from bicarbonate
Step 1 of 1: carbamoyl-phosphate synthase (glutamine-hydrolyzing) (EC 6.3.5.5). Genes: carA (DFP79_3441, A0A4V3CFX2)
  hydrogencarbonate + L-glutamine + 2 ATP + H2O = carbamoyl phosphate + L-glutamate + 2 ADP + phosphate + 2 H(+) [RHEA:18633]
  L-glutamine + H2O = L-glutamate + NH4(+) [RHEA:15889]
Step 1 of 1: carbamoyl-phosphate synthase (glutamine-hydrolyzing) (EC 6.3.5.5); carbamoyl-phosphate synthase (ammonia) (EC 6.3.4.16). Genes: carB (DFP79_3440, A0A4R6M2N0)
  hydrogencarbonate + L-glutamine + 2 ATP + H2O = carbamoyl phosphate + L-glutamate + 2 ADP + phosphate + 2 H(+) [RHEA:18633]
  hydrogencarbonate + NH4(+) + 2 ATP = carbamoyl phosphate + 2 ADP + phosphate + 2 H(+) [RHEA:18029]

Sub-pathway: L-arginine from L-ornithine and carbamoyl phosphate
Step 2 of 3: argininosuccinate synthase (EC 6.3.4.5). Genes: argG (DFP79_1210, A0A4R6MB35)
  L-citrulline + L-aspartate + ATP = 2-(N(omega)-L-arginino)succinate + AMP + diphosphate + H(+) [RHEA:10932]
Step 3 of 3: argininosuccinate lyase (EC 4.3.2.1). Genes: argH (DFP79_3067, A0A4R6M588)
  2-(N(omega)-L-arginino)succinate = fumarate + L-arginine [RHEA:24020]

Pathway: L-arginine biosynthesis (amino-acid biosynthesis) in Marinomonas balearica.
